IMP biosynthesis via de novo pathway in Litoreibacter meonggei

Class: Purine metabolism. Proteins placed by automatic annotation (unreviewed entries).

Sub-pathway: IMP from 5-formamido-1-(5-phospho-D-ribosyl)imidazole-4-carboxamide
Step 1 of 1: IMP cyclohydrolase (EC 3.5.4.10); phosphoribosylaminoimidazolecarboxamide formyltransferase (EC 2.1.2.3). Genes: purH (BCF46_2072, A0A497W9E9)
  IMP + H2O = 5-formamido-1-(5-phospho-D-ribosyl)imidazole-4-carboxamide [RHEA:18445]
  (6R)-10-formyltetrahydrofolate + 5-amino-1-(5-phospho-beta-D-ribosyl)imidazole-4-carboxamide = 5-formamido-1-(5-phospho-D-ribosyl)imidazole-4-carboxamide + (6S)-5,6,7,8-tetrahydrofolate [RHEA:22192]

Sub-pathway: N(1)-(5-phospho-D-ribosyl)glycinamide from 5-phospho-alpha-D-ribose 1-diphosphate
Step 1 of 2: amidophosphoribosyltransferase (EC 2.4.2.14). Genes: purF (BCF46_2475, A0A497VR86)
  5-phospho-beta-D-ribosylamine + L-glutamate + diphosphate = 5-phospho-alpha-D-ribose 1-diphosphate + L-glutamine + H2O [RHEA:14905]
Step 2 of 2: phosphoribosylamine--glycine ligase (EC 6.3.4.13). Genes: purD (BCF46_0383, A0A497X4N3)
  5-phospho-beta-D-ribosylamine + glycine + ATP = N(1)-(5-phospho-beta-D-ribosyl)glycinamide + ADP + phosphate + H(+) [RHEA:17453]

Sub-pathway: N(2)-formyl-N(1)-(5-phospho-D-ribosyl)glycinamide from N(1)-(5-phospho-D-ribosyl)glycinamide (10-formyl THF route)
Step 1 of 1: phosphoribosylglycinamide formyltransferase 1 (EC 2.1.2.2). Genes: purN (BCF46_2548, A0A497VRN0)
  N(1)-(5-phospho-beta-D-ribosyl)glycinamide + (6R)-10-formyltetrahydrofolate = N(2)-formyl-N(1)-(5-phospho-beta-D-ribosyl)glycinamide + (6S)-5,6,7,8-tetrahydrofolate + H(+) [RHEA:15053]

Sub-pathway: 5-amino-1-(5-phospho-D-ribosyl)imidazole from N(2)-formyl-N(1)-(5-phospho-D-ribosyl)glycinamide
Step 1 of 2: phosphoribosylformylglycinamidine synthase (EC 6.3.5.3). Genes: purS (BCF46_2561, A0A497VU97), purL (BCF46_0182, A0A497X427)
  N(2)-formyl-N(1)-(5-phospho-beta-D-ribosyl)glycinamide + L-glutamine + ATP + H2O = 2-formamido-N(1)-(5-O-phospho-beta-D-ribosyl)acetamidine + L-glutamate + ADP + phosphate + H(+) [RHEA:17129]
Step 1 of 2: phosphoribosylformylglycinamidine synthase (EC 6.3.5.3); glutaminase (EC 3.5.1.2). Genes: purQ (BCF46_2563, A0A497VDB3)
  N(2)-formyl-N(1)-(5-phospho-beta-D-ribosyl)glycinamide + L-glutamine + ATP + H2O = 2-formamido-N(1)-(5-O-phospho-beta-D-ribosyl)acetamidine + L-glutamate + ADP + phosphate + H(+) [RHEA:17129]
  L-glutamine + H2O = L-glutamate + NH4(+) [RHEA:15889]
Step 2 of 2: phosphoribosylformylglycinamidine cyclo-ligase (EC 6.3.3.1). Genes: purM (BCF46_2547, A0A497VN10)
  2-formamido-N(1)-(5-O-phospho-beta-D-ribosyl)acetamidine + ATP = 5-amino-1-(5-phospho-beta-D-ribosyl)imidazole + ADP + phosphate + H(+) [RHEA:23032]

Sub-pathway: 5-amino-1-(5-phospho-D-ribosyl)imidazole-4-carboxylate from 5-amino-1-(5-phospho-D-ribosyl)imidazole (N5-CAIR route)
Step 1 of 2: 5-(carboxyamino)imidazole ribonucleotide synthase (EC 6.3.4.18). Genes: purK (BCF46_1548, A0A497X3B7)
  5-amino-1-(5-phospho-beta-D-ribosyl)imidazole + hydrogencarbonate + ATP = 5-carboxyamino-1-(5-phospho-D-ribosyl)imidazole + ADP + phosphate + 2 H(+) [RHEA:19317]
Step 2 of 2: 5-(carboxyamino)imidazole ribonucleotide mutase (EC 5.4.99.18). Genes: purE (BCF46_1547, A0A497WYM3)
  5-carboxyamino-1-(5-phospho-D-ribosyl)imidazole + H(+) = 5-amino-1-(5-phospho-D-ribosyl)imidazole-4-carboxylate [RHEA:13193]

Sub-pathway: 5-amino-1-(5-phospho-D-ribosyl)imidazole-4-carboxamide from 5-amino-1-(5-phospho-D-ribosyl)imidazole-4-carboxylate
Step 1 of 2: phosphoribosylaminoimidazolesuccinocarboxamide synthase (EC 6.3.2.6). Genes: purC (BCF46_2559, A0A497VH75)
  5-amino-1-(5-phospho-D-ribosyl)imidazole-4-carboxylate + L-aspartate + ATP = (2S)-2-[5-amino-1-(5-phospho-beta-D-ribosyl)imidazole-4-carboxamido]succinate + ADP + phosphate + 2 H(+) [RHEA:22628]
Step 2 of 2: adenylosuccinate lyase (EC 4.3.2.2). Genes: BCF46_0474 (A0A497X4U9)
  (2S)-2-[5-amino-1-(5-phospho-beta-D-ribosyl)imidazole-4-carboxamido]succinate = 5-amino-1-(5-phospho-beta-D-ribosyl)imidazole-4-carboxamide + fumarate [RHEA:23920]
  N(6)-(1,2-dicarboxyethyl)-AMP = fumarate + AMP [RHEA:16853]

Sub-pathway: formate from 10-formyl-5,6,7,8-tetrahydrofolate
Step 1 of 1: formyltetrahydrofolate deformylase (EC 3.5.1.10). Genes: purU (BCF46_2399, A0A497W703)
  (6R)-10-formyltetrahydrofolate + H2O = (6S)-5,6,7,8-tetrahydrofolate + formate + H(+) [RHEA:19833]
